# Nitrogen metabolism - Streptomyces rapamycinicus
KEGG pathway src00910
Organism: Streptomyces rapamycinicus (Prokaryotes > Bacteria > Actinomycetota > Streptomyces)
Genes are placed on KEGG's reference pathway by orthology. The organism may not use every step.
Class: Metabolism > Energy metabolism

## Dissimilatory nitrate reduction, nitrate => ammonia (module M00530, partly present)
1. Nitrate <=> Nitrite. Nitrite + Acceptor + H2O <=> Nitrate + Reduced acceptor (R00798, EC 1.7.99.-). Catalysed by assimilatory nitrate reductase electron transfer subunit: M271_32980.
2. Nitrite => Ammonia. Ammonia + 3 NAD+ + 2 H2O <=> Nitrite + 3 NADH + 3 H+ (R00787, EC 1.7.1.15). Catalysed by nitrite reductase (NADH) large subunit: M271_32975; nitrite reductase (NADH) small subunit: M271_32970.

## Further reactions
  Ammonia => L-Glutamine. ATP + L-Glutamate + Ammonia <=> ADP + Orthophosphate + L-Glutamine (R00253, EC 6.3.1.2). Catalysed by glutamine synthetase: M271_06795, M271_11060, M271_35160, M271_35410, M271_42605.
  L-Glutamate <=> Ammonia. L-Glutamate + NAD+ + H2O <=> 2-Oxoglutarate + Ammonia + NADH + H+ (R00243, EC 1.4.1.2, 1.4.1.3). Catalysed by glutamate dehydrogenase (NAD(P)+): M271_03410; glutamate dehydrogenase: M271_29730.
  L-Glutamate <=> Ammonia. L-Glutamate + NADP+ + H2O <=> 2-Oxoglutarate + Ammonia + NADPH + H+ (R00248, EC 1.4.1.13, 1.4.1.3, 1.4.1.4). Catalysed by glutamate dehydrogenase (NAD(P)+): M271_03410; glutamate dehydrogenase (NADP+): M271_26120, M271_49045; glutamate synthase (NADPH) large chain: M271_36255; glutamate synthase (NADPH) small chain: gltD (M271_04995), gltD (M271_36260).
  L-Glutamine => L-Glutamate. 2 L-Glutamate + NADP+ <=> L-Glutamine + 2-Oxoglutarate + NADPH + H+ (R00114, EC 1.4.1.13). Catalysed by glutamate synthase (NADPH) large chain: M271_36255; glutamate synthase (NADPH) small chain: gltD.
  CO2 => HCO3-. HCO3- + H+ <=> CO2 + H2O (R10092, EC 4.2.1.1). Catalysed by carbonic anhydrase: M271_01135, M271_12255, M271_26490, M271_35900.
  2-Nitropropane => Nitrite. Ethylnitronate + Oxygen + Reduced FMN <=> Acetaldehyde + Nitrite + FMN + H2O (R00025, EC 1.13.12.16). Catalysed by nitronate monooxygenase: M271_03360, M271_32450.

## Other genes on the map
  M271_30015: major facilitator transporter [K02575]
